Organism: Oryza sativa Japonica Group
Source: MapMan bin assignment (MapMan store resource 541)

Genes assigned to this bin (18):
LOC4326360, LOC4327424, LOC4328077, LOC4328078, LOC4330161, LOC4335676, LOC4335677, LOC4336441, LOC4336442, LOC4336445, LOC4336545, LOC4336546, LOC4337382, LOC4338223, LOC4338224, LOC4345163, LOC9267947, LOC9268232

MapMan bin: Solute transport > carrier-mediated transport > OPT family > iron chelator transporter (YSL)
Identifier: 24.2.10.1
Parent bin: Solute transport > carrier-mediated transport > OPT family
